Prephenate biosynthesis in Nocardia tenerifensis

Class: Metabolic intermediate biosynthesis. Proteins placed by automatic annotation (unreviewed entries).

Other members. Genes: DFR70_10644 (A0A318KBZ0)
